Thiamine diphosphate biosynthesis in Rosistilla carotiformis

Class: Cofactor biosynthesis. Proteins placed by automatic annotation (unreviewed entries).

Sub-pathway: thiamine phosphate from 4-amino-2-methyl-5-diphosphomethylpyrimidine and 4-methyl-5-(2-phosphoethyl)-thiazole
Step 1 of 1: thiamine phosphate synthase (EC 2.5.1.3). Genes: thiE (Poly24_52210, A0A518K108)
  2-[(2R,5Z)-2-carboxy-4-methylthiazol-5(2H)-ylidene]ethyl phosphate + 4-amino-2-methyl-5-(diphosphooxymethyl)pyrimidine + 2 H(+) = thiamine phosphate + CO2 + diphosphate [RHEA:47844]
  4-methyl-5-(2-phosphooxyethyl)-thiazole + 4-amino-2-methyl-5-(diphosphooxymethyl)pyrimidine + H(+) = thiamine phosphate + diphosphate [RHEA:22328]
  2-(2-carboxy-4-methylthiazol-5-yl)ethyl phosphate + 4-amino-2-methyl-5-(diphosphooxymethyl)pyrimidine + 2 H(+) = thiamine phosphate + CO2 + diphosphate [RHEA:47848]

Sub-pathway: thiamine diphosphate from thiamine phosphate
Step 1 of 1: thiamine-phosphate kinase (EC 2.7.4.16). Genes: thiL (Poly24_09140, A0A518JNY0)
  thiamine phosphate + ATP = thiamine diphosphate + ADP [RHEA:15913]

Not placed at a step:
Member: phosphomethylpyrimidine synthase (EC 4.1.99.17). Genes: thiC (Poly24_38220, A0A518JX36)
  5-amino-1-(5-phospho-beta-D-ribosyl)imidazole + S-adenosyl-L-methionine = 4-amino-2-methyl-5-(phosphooxymethyl)pyrimidine + CO + 5'-deoxyadenosine + formate + L-methionine + 3 H(+) [RHEA:24840]
Member: thiazole synthase (EC 2.8.1.10). Genes: thiG (Poly24_24260, A0A518JT44)
  [ThiS sulfur-carrier protein]-C-terminal-Gly-aminoethanethioate + 2-iminoacetate + 1-deoxy-D-xylulose 5-phosphate = [ThiS sulfur-carrier protein]-C-terminal Gly-Gly + 2-[(2R,5Z)-2-carboxy-4-methylthiazol-5(2H)-ylidene]ethyl phosphate + 2 H2O + H(+) [RHEA:26297]
Other members. Genes: hcnC (Poly24_05900, A0A518JN16)
